One subsystem of EMBL GEMs Lactobacillus oryzae JCM 18671 SG293, a genome-scale metabolic model of Lactobacillus oryzae JCM 18671 SG293: 10 reactions and 10 genes.
The model file names no subsystems; reactions are grouped by the subsystem or pathway that their identifiers have in BiGG, VMH, KEGG or MetaCyc, so a group may be only a fragment of its pathway.

1. Aspartate-semialdehyde dehydrogenase, EC 1.2.1.11
   L-Aspartate 4-semialdehyde + NADP+ + Phosphate <=> 4-Phospho-L-aspartate + H+ + NADPH  (cytosol)
   Genes: WP_034527959.1

2. Aspartate kinase, EC 2.7.2.4
   L-Aspartate + ATP <=> 4-Phospho-L-aspartate + ADP  (cytosol)
   Genes: WP_034527947.1

3. L-allo-threonine dehydrogenase, EC 1.1.1.381
   L-Allo-threonine + NADP+ <=> L-2-Amino-3-oxobutanoate + H+ + NADPH  (cytosol)
   Genes: WP_034528530.1 or WP_034528683.1

4. Dihydrodipicolinate synthase
   L-Aspartate 4-semialdehyde + Pyruvate => 2,3-Dihydrodipicolinate + H+ + 2 H2O  (cytosol)
   Genes: WP_034527953.1

5. Dihydrodipicolinate reductase (NADPH), EC 1.3.1.26
   2,3-Dihydrodipicolinate + H+ + NADPH => NADP+ + 2,3,4,5-Tetrahydrodipicolinate  (cytosol)
   Genes: WP_034527955.1

6. Tetrahydrodipicolinate succinylase, EC 2.3.1.117
   H2O + Succinyl-CoA + 2,3,4,5-Tetrahydrodipicolinate => CoA + N-Succinyl-2-L-amino-6-oxoheptanedioate  (cytosol)

7. Succinyldiaminopimelate transaminase, EC 2.6.1.17
   2-Oxoglutarate + N-Succinyl-LL-2,6-diaminoheptanedioate <=> L-Glutamate + N-Succinyl-2-L-amino-6-oxoheptanedioate  (cytosol)

8. Succinyl-diaminopimelate desuccinylase, EC 3.5.1.18
   H2O + N-Succinyl-LL-2,6-diaminoheptanedioate => LL-2,6-Diaminoheptanedioate + Succinate  (cytosol)
   Genes: WP_034525787.1 or WP_034526806.1

9. Diaminopimelate epimerase, EC 5.1.1.7
   LL-2,6-Diaminoheptanedioate <=> Meso-2,6-Diaminoheptanedioate  (cytosol)
   Genes: WP_034527945.1

10. Diaminopimelate decarboxylase, EC 4.1.1.20
   Meso-2,6-Diaminoheptanedioate + H+ => CO2 + L-Lysine  (cytosol)
   Genes: WP_034529460.1

Subsystem: Threonine and Lysine Metabolism